A0A8I6GMB2
Organism: Rattus norvegicus (translated from human by orthology)
Identifier: A0A8I6GMB2

Regulation collected from pathway and interaction resources:
- Signalling regulators without a cited paper, each activates A0A8I6GMB2: Atf2, Fos [Wang]
- Myc (Myc proto-oncogene protein) induces transcription of A0A8I6GMB2 [ExTRI, TRRUST, DoRothEA confidence D; PMID 12496475, 9064279]
- A0A0G2JSI8 regulates transcription of A0A8I6GMB2 [HTRIdb; PMID 20610535]
- Foxp3 regulates transcription of A0A8I6GMB2 [HTRIdb; PMID 20554955]
- Gata1 (Erythroid transcription factor) represses transcription of A0A8I6GMB2 [ExTRI, NTNU.Curated, SIGNOR, TRRUST, DoRothEA confidence D; PMID 19825991]
- Sp1 (Transcription factor Sp1) induces transcription of A0A8I6GMB2 [TRRUST, DoRothEA confidence D; PMID 9064279]
- Binding partners, no direction known: A0A8I6GMB2 [HINT, HPRD; PMID 10856244, 11276260, 37640699, 15138260]; Cbfa2t2 [HPRD, SPIKE; PMID 9447981, 16713569]; Chgb [HPRD, SPIKE; PMID 16169070]; Runx2 [BioGRID, HINT, HPRD; PMID 28500134, 33275876, 33961781, 34591612, 12434156]; Runx3 [HINT, HPRD, HuRI, Wang; PMID 33961781, 9751710, 7622058]